Organism: Granulicatella adiacens ATCC 49175. Proteins placed by automatic annotation (unreviewed entries).

Other members. Genes: efp (HMPREF0444_0436, C8NEU1)

Pathway: polypeptide chain elongation (protein biosynthesis) in Granulicatella adiacens ATCC 49175.
